# Zpz_sc00079.1.g00330.1.sm.mkhc targets (part 13 of 13)

Organism: Zoysia pacifica
Source: PlantRegMap

Genes with the motif in their promoter, continued:
Zpz_sc00526.1.g00060.1.sm.mkhc Zpz_sc01049.1.g00010.1.sm.mk Zpz_sc00412.1.g00320.1.sm.mk Zpz_sc01251.1.g00190.1.sm.mk Zpz_sc00932.1.g00080.1.sm.mkhc Zpz_sc00027.1.g00870.1.am.mk Zpz_sc01041.1.g00140.1.sm.mk Zpz_sc00375.1.g00430.1.sm.mkhc Zpz_sc00001.1.g02970.1.sm.mkhc Zpz_sc02334.1.g00020.1.sm.mkhc Zpz_sc02611.1.g00030.1.sm.mk Zpz_sc06375.1.g00010.1.am.mk Zpz_sc04512.1.g00040.1.am.mk Zpz_sc03557.1.g00060.1.sm.mkhc Zpz_sc05003.1.g00010.1.am.mk Zpz_sc01877.1.g00050.1.am.mk Zpz_sc00652.1.g00250.1.am.mk Zpz_sc00652.1.g00260.1.am.mk Zpz_sc01403.1.g00080.1.sm.mkhc Zpz_sc03106.1.g00020.1.sm.mkhc Zpz_sc00193.1.g00080.1.am.mk Zpz_sc01627.1.g00060.1.sm.mkhc Zpz_sc00284.1.g00050.1.sm.mk Zpz_sc00003.1.g01260.1.sm.mk Zpz_sc03957.1.g00020.1.am.mk
Zpz_sc00119.1.g00040.1.sm.mk Zpz_sc00541.1.g00100.1.sm.mkhc Zpz_sc00483.1.g00160.1.sm.mk Zpz_sc00189.1.g00260.1.sm.mkhc Zpz_sc00259.1.g00140.1.sm.mkhc Zpz_sc00091.1.g00080.1.sm.mk Zpz_sc00501.1.g00250.1.sm.mk Zpz_sc04932.1.g00030.1.sm.mk Zpz_sc01524.1.g00090.1.am.mk Zpz_sc00727.1.g00070.1.sm.mk Zpz_sc00719.1.g00030.1.sm.mk Zpz_sc00015.1.g00680.1.am.mkhc Zpz_sc02075.1.g00170.1.sm.mkhc Zpz_sc00896.1.g00010.1.am.mk Zpz_sc03337.1.g00060.1.sm.mkhc Zpz_sc00017.1.g00750.1.sm.mkhc Zpz_sc05449.1.g00020.1.am.mk Zpz_sc00626.1.g00100.1.sm.mk Zpz_sc02146.1.g00010.1.sm.mkhc Zpz_sc01245.1.g00020.1.sm.mk Zpz_sc00774.1.g00240.1.sm.mkhc Zpz_sc00372.1.g00070.1.am.mkhc Zpz_sc02098.1.g00080.1.sm.mk Zpz_sc03206.1.g00010.1.am.mkhc Zpz_sc01201.1.g00100.1.sm.mk
Zpz_sc00354.1.g00160.1.am.mk Zpz_sc01095.1.g00040.1.am.mk Zpz_sc03987.1.g00040.1.am.mk Zpz_sc00227.1.g00150.1.sm.mkhc Zpz_sc00900.1.g00030.1.sm.mk Zpz_sc00125.1.g00210.1.am.mk Zpz_sc00001.1.g01020.1.sm.mkhc Zpz_sc00727.1.g00050.1.sm.mk Zpz_sc00008.1.g01230.1.sm.mkhc Zpz_sc00177.1.g00040.1.sm.mk Zpz_sc01103.1.g00090.1.am.mkhc Zpz_sc00763.1.g00180.1.sm.mkhc Zpz_sc00867.1.g00030.1.am.mk Zpz_sc00260.1.g00240.1.sm.mkhc Zpz_sc02316.1.g00110.1.am.mk Zpz_sc01052.1.g00030.1.am.mk Zpz_sc00788.1.g00030.1.sm.mkhc Zpz_sc01029.1.g00110.1.am.mkhc Zpz_sc01602.1.g00090.1.sm.mkhc Zpz_sc00241.1.g00150.1.am.mk Zpz_sc02183.1.g00050.1.sm.mk Zpz_sc04188.1.g00020.1.sm.mk Zpz_sc01893.1.g00140.1.am.mk Zpz_sc00440.1.g00080.1.am.mk Zpz_sc01457.1.g00070.1.am.mk
Zpz_sc00174.1.g00440.1.sm.mkhc Zpz_sc01095.1.g00030.1.sm.mk Zpz_sc01223.1.g00110.1.am.mk Zpz_sc00438.1.g00320.1.sm.mk Zpz_sc02093.1.g00090.1.sm.mk Zpz_sc01323.1.g00070.1.sm.mkhc Zpz_sc00209.1.g00360.1.am.mk Zpz_sc00918.1.g00210.1.sm.mkhc Zpz_sc01894.1.g00040.1.am.mk Zpz_sc03496.1.g00060.1.sm.mkhc Zpz_sc00806.1.g00030.1.sm.mkhc Zpz_sc00628.1.g00120.1.sm.mk Zpz_sc00935.1.g00090.1.am.mkhc Zpz_sc01841.1.g00120.1.am.mkhc Zpz_sc00045.1.g00620.1.sm.mkhc Zpz_sc00005.1.g00210.1.sm.mkhc Zpz_sc01160.1.g00210.1.am.mk Zpz_sc00123.1.g00370.1.am.mk Zpz_sc02982.1.g00020.1.sm.mkhc Zpz_sc02986.1.g00010.1.sm.mk Zpz_sc00088.1.g00620.1.sm.mkhc Zpz_sc01323.1.g00040.1.am.mk Zpz_sc00712.1.g00150.1.sm.mkhc Zpz_sc02243.1.g00110.1.sm.mkhc Zpz_sc03566.1.g00020.1.am.mk
Zpz_sc00588.1.g00110.1.sm.mkhc Zpz_sc04414.1.g00030.1.sm.mkhc Zpz_sc02688.1.g00010.1.am.mk Zpz_sc00095.1.g00030.1.sm.mkhc Zpz_sc00174.1.g00540.1.sm.mkhc Zpz_sc00722.1.g00130.1.sm.mkhc Zpz_sc03634.1.g00060.1.sm.mk Zpz_sc01265.1.g00130.1.sm.mk Zpz_sc00031.1.g01040.1.sm.mkhc Zpz_sc03383.1.g00030.1.sm.mkhc Zpz_sc01306.1.g00030.1.am.mk Zpz_sc00664.1.g00040.1.am.mk Zpz_sc00346.1.g00140.1.sm.mk Zpz_sc00787.1.g00080.1.sm.mkhc Zpz_sc00488.1.g00090.1.am.mk Zpz_sc01309.1.g00100.1.am.mk Zpz_sc00161.1.g00240.1.am.mkhc Zpz_sc00013.1.g00920.1.sm.mkhc Zpz_sc00097.1.g00370.1.sm.mk Zpz_sc00167.1.g00250.1.am.mk Zpz_sc00017.1.g00680.1.am.mk Zpz_sc02364.1.g00080.1.am.mk Zpz_sc01010.1.g00130.1.am.mk Zpz_sc00683.1.g00010.1.sm.mkhc Zpz_sc02406.1.g00030.1.am.mk
Zpz_sc04024.1.g00030.1.sm.mkhc Zpz_sc03290.1.g00050.1.sm.mk Zpz_sc04216.1.g00020.1.am.mk Zpz_sc03564.1.g00020.1.am.mk Zpz_sc00378.1.g00210.1.am.mk Zpz_sc01012.1.g00110.1.sm.mk Zpz_sc06251.1.g00010.1.am.mk Zpz_sc03089.1.g00040.1.am.mk Zpz_sc01222.1.g00040.1.sm.mkhc Zpz_sc02835.1.g00050.1.sm.mkhc Zpz_sc00593.1.g00050.1.am.mk Zpz_sc00001.1.g00210.1.sm.mkhc Zpz_sc03592.1.g00040.1.am.mk Zpz_sc01253.1.g00120.1.am.mkhc Zpz_sc00791.1.g00060.1.am.mk Zpz_sc00539.1.g00040.1.am.mk Zpz_sc01959.1.g00120.1.am.mk Zpz_sc04200.1.g00020.1.am.mk Zpz_sc01884.1.g00110.1.am.mk Zpz_sc00005.1.g00430.1.sm.mk Zpz_sc01578.1.g00010.1.sm.mk Zpz_sc01310.1.g00140.1.sm.mk Zpz_sc00435.1.g00250.1.sm.mk Zpz_sc00314.1.g00030.1.am.mk Zpz_sc02676.1.g00030.1.am.mk
Zpz_sc00652.1.g00330.1.am.mk Zpz_sc05929.1.g00010.1.am.mk Zpz_sc04860.1.g00030.1.sm.mk Zpz_sc00263.1.g00320.1.am.mkhc Zpz_sc00092.1.g00260.1.sm.mkhc Zpz_sc00911.1.g00200.1.am.mk Zpz_sc00015.1.g00840.1.sm.mk Zpz_sc01752.1.g00080.1.sm.mk Zpz_sc00011.1.g00110.1.am.mkhc Zpz_sc01660.1.g00080.1.sm.mkhc Zpz_sc00280.1.g00040.1.am.mk Zpz_sc01898.1.g00050.1.am.mk Zpz_sc03326.1.g00030.1.sm.mkhc Zpz_sc00917.1.g00140.1.sm.mkhc Zpz_sc02171.1.g00090.1.sm.mk Zpz_sc00165.1.g00040.1.sm.mkhc Zpz_sc01602.1.g00200.1.am.mk Zpz_sc03839.1.g00040.1.sm.mkhc Zpz_sc01204.1.g00090.1.am.mk Zpz_sc00436.1.g00100.1.sm.mk Zpz_sc00090.1.g00060.1.am.mk Zpz_sc01263.1.g00070.1.am.mk Zpz_sc01208.1.g00070.1.sm.mk Zpz_sc01057.1.g00050.1.sm.mkhc Zpz_sc03150.1.g00040.1.sm.mkhc
Zpz_sc01365.1.g00130.1.sm.mkhc Zpz_sc00278.1.g00320.1.sm.mkhc Zpz_sc00644.1.g00130.1.am.mkhc Zpz_sc00977.1.g00040.1.sm.mkhc Zpz_sc01110.1.g00110.1.sm.mkhc Zpz_sc01364.1.g00030.1.am.mkhc Zpz_sc00181.1.g00270.1.sm.mkhc Zpz_sc01795.1.g00180.1.sm.mkhc Zpz_sc03392.1.g00020.1.am.mkhc Zpz_sc00216.1.g00170.1.am.mk Zpz_sc03001.1.g00050.1.am.mk Zpz_sc00879.1.g00010.1.am.mk Zpz_sc00615.1.g00130.1.am.mk Zpz_sc05201.1.g00010.1.sm.mk Zpz_sc02614.1.g00050.1.sm.mkhc Zpz_sc01642.1.g00130.1.sm.mk Zpz_sc00086.1.g00520.1.am.mk Zpz_sc00394.1.g00010.1.sm.mk Zpz_sc00226.1.g00140.1.sm.mk Zpz_sc00546.1.g00310.1.sm.mk Zpz_sc00979.1.g00160.1.sm.mk Zpz_sc01385.1.g00080.1.am.mk Zpz_sc00655.1.g00260.1.am.mk Zpz_sc01849.1.g00010.1.am.mk Zpz_sc01699.1.g00180.1.am.mk
Zpz_sc04192.1.g00030.1.am.mk Zpz_sc01226.1.g00070.1.sm.mk Zpz_sc00608.1.g00140.1.am.mk Zpz_sc02856.1.g00010.1.am.mk Zpz_sc01785.1.g00130.1.sm.mkhc Zpz_sc01662.1.g00140.1.am.mk Zpz_sc01121.1.g00190.1.am.mk Zpz_sc00526.1.g00280.1.sm.mk Zpz_sc00388.1.g00200.1.sm.mkhc Zpz_sc01275.1.g00090.1.sm.mk Zpz_sc00593.1.g00090.1.sm.mk Zpz_sc00007.1.g00500.1.am.mk Zpz_sc00246.1.g00200.1.am.mk Zpz_sc03067.1.g00030.1.am.mk Zpz_sc02813.1.g00090.1.sm.mkhc Zpz_sc00553.1.g00140.1.sm.mkhc Zpz_sc10476.1.g00010.1.am.mk Zpz_sc00637.1.g00040.1.am.mk Zpz_sc01230.1.g00150.1.sm.mkhc Zpz_sc00117.1.g00640.1.sm.mkhc Zpz_sc01237.1.g00140.1.am.mk Zpz_sc00267.1.g00240.1.sm.mkhc Zpz_sc02573.1.g00010.1.am.mk Zpz_sc00172.1.g00040.1.am.mk Zpz_sc00160.1.g00160.1.sm.mkhc
Zpz_sc05811.1.g00020.1.am.mk Zpz_sc00031.1.g01180.1.am.mk Zpz_sc00802.1.g00220.1.am.mk Zpz_sc05705.1.g00010.1.sm.mkhc Zpz_sc00425.1.g00290.1.sm.mkhc Zpz_sc00030.1.g00460.1.am.mk Zpz_sc02353.1.g00060.1.sm.mkhc Zpz_sc02379.1.g00020.1.sm.mk Zpz_sc00111.1.g00120.1.am.mk Zpz_sc03202.1.g00050.1.sm.mk Zpz_sc02278.1.g00080.1.am.mk Zpz_sc01265.1.g00050.1.am.mk Zpz_sc01228.1.g00010.1.sm.mk Zpz_sc05364.1.g00010.1.am.mk Zpz_sc00228.1.g00290.1.am.mk Zpz_sc01655.1.g00080.1.sm.mkhc Zpz_sc00007.1.g00750.1.sm.mkhc Zpz_sc00172.1.g00140.1.am.mk Zpz_sc00275.1.g00110.1.sm.mkhc Zpz_sc00916.1.g00240.1.sm.mkhc Zpz_sc00058.1.g00320.1.sm.mkhc Zpz_sc01846.1.g00110.1.sm.mk Zpz_sc00550.1.g00200.1.sm.mkhc Zpz_sc01708.1.g00030.1.am.mk Zpz_sc01144.1.g00070.1.es.mkhc
Zpz_sc01377.1.g00070.1.am.mk Zpz_sc01668.1.g00010.1.am.mk Zpz_sc00027.1.g00530.1.sm.mkhc Zpz_sc02492.1.g00040.1.am.mk Zpz_sc00486.1.g00300.1.am.mk Zpz_sc00003.1.g00850.1.am.mk Zpz_sc00528.1.g00080.1.am.mk Zpz_sc00004.1.g01040.1.sm.mkhc Zpz_sc05260.1.g00010.1.am.mk Zpz_sc00181.1.g00450.1.sm.mk Zpz_sc00001.1.g00670.1.sm.mkhc Zpz_sc00001.1.g02240.1.sm.mk Zpz_sc00001.1.g02610.1.am.mk Zpz_sc03955.1.g00010.1.am.mk Zpz_sc00338.1.g00210.1.am.mk Zpz_sc02180.1.g00060.1.sm.mk Zpz_sc02162.1.g00030.1.sm.mk Zpz_sc01430.1.g00020.1.sm.mk Zpz_sc00356.1.g00450.1.sm.mkhc Zpz_sc00998.1.g00090.1.sm.mkhc Zpz_sc01746.1.g00060.1.am.mk Zpz_sc00048.1.g00730.1.am.mkhc Zpz_sc04059.1.g00020.1.sm.mk Zpz_sc02751.1.g00030.1.sm.mk Zpz_sc04138.1.g00030.1.sm.mk
Zpz_sc04757.1.g00030.1.sm.mk Zpz_sc00361.1.g00200.1.sm.mk Zpz_sc02032.1.g00150.1.am.mkhc Zpz_sc00031.1.g00930.1.am.mk Zpz_sc00052.1.g00180.1.am.mkhc Zpz_sc03922.1.g00060.1.am.mk Zpz_sc00159.1.g00070.1.am.mk Zpz_sc00090.1.g00630.1.am.mk Zpz_sc00522.1.g00430.1.sm.mk Zpz_sc00978.1.g00140.1.sm.mk Zpz_sc00013.1.g00520.1.am.mk Zpz_sc00301.1.g00330.1.sm.mkhc Zpz_sc01647.1.g00030.1.sm.mkhc Zpz_sc00004.1.g01350.1.am.mk Zpz_sc00274.1.g00070.1.sm.mk Zpz_sc01592.1.g00030.1.sm.mkhc Zpz_sc00403.1.g00080.1.sm.mkhc Zpz_sc03475.1.g00080.1.sm.mkhc Zpz_sc00013.1.g00730.1.am.mkhc Zpz_sc00577.1.g00100.1.am.mk Zpz_sc02746.1.g00030.1.sm.mk Zpz_sc00084.1.g00600.1.sm.mk Zpz_sc01412.1.g00080.1.am.mk Zpz_sc02302.1.g00090.1.sm.mk Zpz_sc01498.1.g00040.1.sm.mk
Zpz_sc04484.1.g00010.1.sm.mkhc Zpz_sc00592.1.g00140.1.am.mk Zpz_sc02071.1.g00050.1.sm.mkhc Zpz_sc00260.1.g00020.1.sm.mkhc Zpz_sc01149.1.g00130.1.sm.mk Zpz_sc00810.1.g00090.1.am.mk Zpz_sc03374.1.g00020.1.am.mk Zpz_sc02209.1.g00070.1.sm.mkhc Zpz_sc01796.1.g00020.1.sm.mkhc Zpz_sc00084.1.g00450.1.sm.mkhc Zpz_sc00017.1.g00630.1.am.mkhc Zpz_sc02695.1.g00070.1.sm.mkhc Zpz_sc00895.1.g00070.1.sm.mkhc Zpz_sc00213.1.g00050.1.am.mk Zpz_sc03564.1.g00030.1.sm.mkhc Zpz_sc00001.1.g01340.1.am.mk Zpz_sc00107.1.g00470.1.sm.mkhc Zpz_sc01133.1.g00070.1.am.mkhc Zpz_sc02458.1.g00060.1.sm.mkhc Zpz_sc00155.1.g00030.1.am.mkhc Zpz_sc01142.1.g00070.1.sm.mk Zpz_sc00857.1.g00300.1.sm.mkhc Zpz_sc00521.1.g00130.1.sm.mk Zpz_sc00803.1.g00180.1.sm.mkhc Zpz_sc00261.1.g00540.1.sm.mkhc
Zpz_sc04603.1.g00010.1.am.mk Zpz_sc00375.1.g00170.1.sm.mkhc Zpz_sc00164.1.g00160.1.am.mk Zpz_sc03105.1.g00040.1.am.mk Zpz_sc00713.1.g00120.1.sm.mkhc Zpz_sc01576.1.g00190.1.am.mk Zpz_sc01057.1.g00120.1.sm.mk Zpz_sc00016.1.g00600.1.am.mk Zpz_sc00412.1.g00350.1.am.mk Zpz_sc00952.1.g00030.1.sm.mkhc Zpz_sc00299.1.g00020.1.am.mkhc Zpz_sc00988.1.g00100.1.sm.mkhc Zpz_sc05302.1.g00020.1.am.mk Zpz_sc00628.1.g00240.1.sm.mkhc Zpz_sc00013.1.g01280.1.sm.mk Zpz_sc01491.1.g00090.1.am.mkhc Zpz_sc00315.1.g00070.1.sm.mkhc Zpz_sc03021.1.g00070.1.am.mk Zpz_sc01697.1.g00180.1.sm.mkhc Zpz_sc00385.1.g00570.1.sm.mk Zpz_sc01112.1.g00090.1.sm.mkhc Zpz_sc01160.1.g00200.1.am.mk Zpz_sc05008.1.g00050.1.sm.mk Zpz_sc00865.1.g00080.1.sm.mkhc Zpz_sc00936.1.g00020.1.am.mk
Zpz_sc02048.1.g00080.1.am.mkhc Zpz_sc01317.1.g00070.1.sm.mk Zpz_sc02281.1.g00020.1.sm.mk Zpz_sc00007.1.g01640.1.sm.mkhc Zpz_sc00072.1.g00520.1.sm.mk Zpz_sc00289.1.g00190.1.sm.mkhc Zpz_sc00020.1.g01020.1.sm.mkhc Zpz_sc00254.1.g00350.1.am.mk Zpz_sc03673.1.g00020.1.am.mk Zpz_sc02190.1.g00120.1.sm.mkhc Zpz_sc02351.1.g00020.1.am.mk Zpz_sc00265.1.g00030.1.sm.mkhc Zpz_sc00050.1.g00350.1.sm.mk Zpz_sc01291.1.g00180.1.am.mk Zpz_sc01494.1.g00070.1.am.mk Zpz_sc00275.1.g00030.1.am.mk Zpz_sc02333.1.g00030.1.sm.mk Zpz_sc00770.1.g00010.1.am.mk Zpz_sc00424.1.g00120.1.am.mk Zpz_sc05756.1.g00010.1.sm.mk Zpz_sc00690.1.g00280.1.am.mk Zpz_sc03394.1.g00050.1.sm.mk Zpz_sc02791.1.g00010.1.am.mk Zpz_sc03885.1.g00040.1.sm.mkhc Zpz_sc00152.1.g00270.1.sm.mkhc
Zpz_sc01012.1.g00140.1.am.mk Zpz_sc00711.1.g00120.1.am.mk Zpz_sc00037.1.g00200.1.am.mk Zpz_sc01694.1.g00060.1.sm.mkhc Zpz_sc02391.1.g00100.1.sm.mkhc Zpz_sc01770.1.g00070.1.am.mk Zpz_sc00088.1.g00510.1.am.mk Zpz_sc00721.1.g00260.1.sm.mk Zpz_sc03819.1.g00030.1.sm.mk Zpz_sc02741.1.g00060.1.sm.mkhc Zpz_sc00341.1.g00470.1.am.mk Zpz_sc00466.1.g00430.1.am.mkhc Zpz_sc00365.1.g00350.1.am.mk Zpz_sc00146.1.g00410.1.sm.mkhc Zpz_sc00035.1.g00470.1.am.mk Zpz_sc00621.1.g00210.1.am.mk Zpz_sc00192.1.g00410.1.sm.mkhc Zpz_sc00470.1.g00140.1.sm.mkhc Zpz_sc00115.1.g00050.1.sm.mk Zpz_sc00476.1.g00360.1.sm.mkhc Zpz_sc03958.1.g00020.1.am.mk Zpz_sc00346.1.g00340.1.sm.mk Zpz_sc02887.1.g00030.1.am.mk Zpz_sc02929.1.g00080.1.am.mk Zpz_sc05109.1.g00040.1.am.mk
Zpz_sc04824.1.g00030.1.am.mk Zpz_sc02218.1.g00090.1.sm.mkhc Zpz_sc00251.1.g00080.1.am.mk Zpz_sc05099.1.g00020.1.am.mk Zpz_sc00155.1.g00320.1.am.mk Zpz_sc00065.1.g00140.1.sm.mkhc Zpz_sc00569.1.g00080.1.am.mk Zpz_sc00367.1.g00030.1.am.mk Zpz_sc00061.1.g00300.1.sm.mk Zpz_sc01047.1.g00180.1.am.mk Zpz_sc00238.1.g00080.1.sm.mk Zpz_sc00796.1.g00260.1.am.mkhc Zpz_sc00053.1.g00300.1.sm.mk Zpz_sc04707.1.g00050.1.am.mk Zpz_sc00702.1.g00090.1.sm.mkhc Zpz_sc00385.1.g00240.1.sm.mkhc Zpz_sc00006.1.g00310.1.am.mk Zpz_sc04521.1.g00040.1.sm.mk Zpz_sc00486.1.g00210.1.sm.mkhc Zpz_sc00576.1.g00130.1.am.mkhc Zpz_sc02577.1.g00060.1.sm.mk Zpz_sc00169.1.g00050.1.am.mk Zpz_sc02108.1.g00060.1.am.mk Zpz_sc00128.1.g00100.1.sm.mkhc Zpz_sc01453.1.g00070.1.am.mk
Zpz_sc00270.1.g00100.1.sm.mk Zpz_sc00628.1.g00390.1.am.mk Zpz_sc00022.1.g00290.1.sm.mkhc Zpz_sc01919.1.g00090.1.am.mk Zpz_sc00029.1.g00820.1.sm.mk Zpz_sc01131.1.g00090.1.am.mk Zpz_sc01982.1.g00100.1.am.mk Zpz_sc00251.1.g00030.1.sm.mkhc Zpz_sc05906.1.g00020.1.am.mk Zpz_sc00385.1.g00180.1.sm.mk Zpz_sc02452.1.g00020.1.sm.mkhc Zpz_sc00444.1.g00130.1.sm.mk Zpz_sc00556.1.g00050.1.sm.mkhc Zpz_sc00878.1.g00280.1.es.mkhc Zpz_sc00146.1.g00530.1.sm.mkhc Zpz_sc02210.1.g00060.1.sm.mk Zpz_sc04926.1.g00010.1.am.mk Zpz_sc01979.1.g00070.1.am.mk Zpz_sc02777.1.g00070.1.sm.mkhc Zpz_sc02851.1.g00070.1.am.mk Zpz_sc03201.1.g00020.1.am.mk Zpz_sc00001.1.g03160.1.am.mk Zpz_sc01408.1.g00110.1.am.mk Zpz_sc03961.1.g00030.1.am.mk Zpz_sc01047.1.g00130.1.sm.mkhc
Zpz_sc00897.1.g00280.1.sm.mkhc Zpz_sc00831.1.g00300.1.am.mk Zpz_sc02142.1.g00060.1.sm.mk Zpz_sc00699.1.g00420.1.sm.mkhc Zpz_sc01782.1.g00140.1.am.mkhc Zpz_sc00143.1.g00220.1.sm.mk Zpz_sc00002.1.g00330.1.sm.mk Zpz_sc01051.1.g00040.1.sm.mk Zpz_sc02040.1.g00070.1.sm.mkhc Zpz_sc00636.1.g00090.1.sm.mk Zpz_sc04567.1.g00060.1.am.mk Zpz_sc00045.1.g00770.1.am.mk Zpz_sc01447.1.g00050.1.sm.mkhc Zpz_sc00389.1.g00390.1.sm.mk Zpz_sc00077.1.g00290.1.sm.mkhc Zpz_sc01028.1.g00130.1.sm.mkhc Zpz_sc01334.1.g00090.1.sm.mkhc Zpz_sc00957.1.g00120.1.sm.mkhc Zpz_sc01305.1.g00210.1.sm.mkhc Zpz_sc02528.1.g00050.1.am.mkhc Zpz_sc01115.1.g00240.1.am.mk Zpz_sc00074.1.g00560.1.sm.mk Zpz_sc00144.1.g00160.1.sm.mkhc Zpz_sc00644.1.g00140.1.sm.mk Zpz_sc01318.1.g00100.1.sm.mkhc
Zpz_sc00081.1.g00090.1.sm.mk Zpz_sc00071.1.g00120.1.am.mk Zpz_sc01921.1.g00080.1.sm.mkhc Zpz_sc01243.1.g00010.1.am.mk Zpz_sc02824.1.g00060.1.am.mk Zpz_sc00499.1.g00280.1.am.mk Zpz_sc02894.1.g00040.1.sm.mkhc Zpz_sc01546.1.g00040.1.am.mkhc Zpz_sc01086.1.g00100.1.sm.mkhc Zpz_sc02020.1.g00140.1.am.mk Zpz_sc02138.1.g00060.1.sm.mkhc Zpz_sc00809.1.g00040.1.es.mkhc Zpz_sc02334.1.g00010.1.am.mk Zpz_sc00645.1.g00130.1.am.mk Zpz_sc00259.1.g00080.1.sm.mk Zpz_sc00002.1.g01110.1.am.mk Zpz_sc00539.1.g00090.1.sm.mkhc Zpz_sc00822.1.g00110.1.am.mkhc Zpz_sc00782.1.g00060.1.sm.mkhc Zpz_sc00524.1.g00140.1.am.mkhc Zpz_sc01635.1.g00030.1.sm.mk Zpz_sc00493.1.g00050.1.am.mk Zpz_sc04462.1.g00010.1.am.mk Zpz_sc00714.1.g00270.1.sm.mk Zpz_sc01323.1.g00160.1.am.mk
Zpz_sc00157.1.g00040.1.am.mk Zpz_sc02306.1.g00080.1.sm.mkhc Zpz_sc07824.1.g00010.1.am.mk Zpz_sc04188.1.g00030.1.am.mk Zpz_sc03052.1.g00030.1.sm.mkhc Zpz_sc01483.1.g00210.1.am.mk Zpz_sc00426.1.g00340.1.am.mk Zpz_sc00121.1.g00340.1.sm.mk Zpz_sc00374.1.g00320.1.am.mk Zpz_sc00072.1.g00270.1.am.mkhc Zpz_sc00496.1.g00190.1.am.mk Zpz_sc00192.1.g00110.1.sm.mkhc Zpz_sc01345.1.g00080.1.sm.mkhc Zpz_sc02366.1.g00110.1.sm.mkhc Zpz_sc01430.1.g00150.1.sm.mkhc Zpz_sc00238.1.g00060.1.sm.mkhc Zpz_sc00057.1.g00400.1.am.mk Zpz_sc00818.1.g00200.1.sm.mkhc Zpz_sc02144.1.g00190.1.am.mk Zpz_sc02036.1.g00050.1.es.mkhc Zpz_sc02207.1.g00040.1.sm.mkhc Zpz_sc02841.1.g00060.1.am.mk Zpz_sc00017.1.g00800.1.sm.mkhc Zpz_sc00586.1.g00130.1.am.mk Zpz_sc00604.1.g00040.1.sm.mk
Zpz_sc03678.1.g00050.1.sm.mkhc Zpz_sc01986.1.g00120.1.sm.mkhc Zpz_sc00460.1.g00180.1.am.mk Zpz_sc00001.1.g01570.1.am.mk Zpz_sc01877.1.g00030.1.sm.mkhc Zpz_sc00546.1.g00070.1.am.mk Zpz_sc01070.1.g00100.1.sm.mkhc Zpz_sc00598.1.g00150.1.sm.mk Zpz_sc01486.1.g00100.1.am.mk Zpz_sc00800.1.g00290.1.am.mk Zpz_sc03242.1.g00010.1.am.mk Zpz_sc00916.1.g00210.1.sm.mkhc Zpz_sc00372.1.g00300.1.am.mk Zpz_sc00780.1.g00100.1.sm.mkhc Zpz_sc00286.1.g00500.1.sm.mkhc Zpz_sc02323.1.g00020.1.am.mk Zpz_sc01667.1.g00050.1.am.mk Zpz_sc03498.1.g00020.1.am.mk Zpz_sc02064.1.g00020.1.am.mk Zpz_sc00361.1.g00060.1.sm.mk Zpz_sc04481.1.g00040.1.sm.mkhc Zpz_sc01738.1.g00040.1.sm.mkhc Zpz_sc00410.1.g00220.1.sm.mk Zpz_sc02168.1.g00090.1.sm.mkhc Zpz_sc00358.1.g00360.1.am.mk
Zpz_sc00032.1.g00770.1.am.mk Zpz_sc03383.1.g00020.1.sm.mk Zpz_sc00099.1.g00280.1.sm.mkhc Zpz_sc02826.1.g00020.1.sm.mkhc Zpz_sc00785.1.g00180.1.am.mk Zpz_sc01200.1.g00060.1.sm.mk Zpz_sc00718.1.g00060.1.sm.mkhc Zpz_sc01707.1.g00080.1.am.mk Zpz_sc01526.1.g00010.1.am.mk Zpz_sc00257.1.g00210.1.am.mkhc Zpz_sc02389.1.g00010.1.am.mk Zpz_sc04610.1.g00050.1.am.mk Zpz_sc00858.1.g00090.1.sm.mk Zpz_sc03097.1.g00030.1.am.mk Zpz_sc01964.1.g00070.1.am.mk Zpz_sc01551.1.g00060.1.sm.mk Zpz_sc01310.1.g00040.1.sm.mkhc Zpz_sc00097.1.g00590.1.sm.mkhc Zpz_sc00026.1.g00970.1.sm.mkhc Zpz_sc06217.1.g00020.1.am.mk Zpz_sc03162.1.g00030.1.sm.mkhc Zpz_sc00019.1.g00380.1.am.mk Zpz_sc00708.1.g00160.1.am.mk Zpz_sc00707.1.g00260.1.am.mk Zpz_sc01019.1.g00120.1.sm.mk
Zpz_sc00918.1.g00070.1.am.mk Zpz_sc00418.1.g00260.1.sm.mkhc Zpz_sc00016.1.g01480.1.sm.mk Zpz_sc00060.1.g00100.1.sm.mk Zpz_sc00522.1.g00030.1.sm.mkhc Zpz_sc00031.1.g00720.1.am.mkhc Zpz_sc00095.1.g00250.1.sm.mkhc Zpz_sc00066.1.g00090.1.sm.mk Zpz_sc02229.1.g00070.1.sm.mk Zpz_sc02772.1.g00010.1.sm.mkhc Zpz_sc00475.1.g00170.1.sm.mk Zpz_sc00062.1.g00330.1.am.mkhc Zpz_sc00607.1.g00270.1.am.mkhc Zpz_sc02953.1.g00010.1.am.mk Zpz_sc01436.1.g00060.1.sm.mk Zpz_sc00183.1.g00100.1.sm.mkhc Zpz_sc02567.1.g00030.1.sm.mkhc Zpz_sc00396.1.g00100.1.am.mk Zpz_sc00771.1.g00120.1.sm.mk Zpz_sc02883.1.g00040.1.sm.mkhc Zpz_sc00530.1.g00320.1.sm.mk Zpz_sc00268.1.g00200.1.sm.mk Zpz_sc00765.1.g00080.1.es.mkhc Zpz_sc01240.1.g00180.1.am.mkhc Zpz_sc01006.1.g00100.1.sm.mkhc
Zpz_sc00371.1.g00050.1.sm.mkhc Zpz_sc01889.1.g00020.1.sm.mk Zpz_sc01699.1.g00190.1.am.mk Zpz_sc00055.1.g00520.1.sm.mkhc Zpz_sc01033.1.g00010.1.am.mk Zpz_sc00197.1.g00090.1.am.mk Zpz_sc00395.1.g00400.1.sm.mkhc Zpz_sc01816.1.g00040.1.sm.mkhc Zpz_sc01239.1.g00080.1.sm.mkhc Zpz_sc00007.1.g00760.1.sm.mkhc Zpz_sc00237.1.g00680.1.am.mk Zpz_sc03231.1.g00040.1.sm.mkhc Zpz_sc02162.1.g00040.1.sm.mkhc Zpz_sc01554.1.g00070.1.am.mkhc Zpz_sc03460.1.g00020.1.am.mkhc Zpz_sc00304.1.g00200.1.am.mk Zpz_sc02604.1.g00070.1.am.mk Zpz_sc00020.1.g00280.1.sm.mkhc Zpz_sc01130.1.g00030.1.sm.mk Zpz_sc01897.1.g00020.1.am.mk Zpz_sc00647.1.g00010.1.sm.mkhc Zpz_sc03091.1.g00030.1.sm.mk Zpz_sc01547.1.g00140.1.sm.mk Zpz_sc03986.1.g00020.1.am.mk Zpz_sc03541.1.g00010.1.am.mk
Zpz_sc03910.1.g00030.1.am.mkhc Zpz_sc00142.1.g00480.1.am.mk Zpz_sc00495.1.g00150.1.am.mkhc Zpz_sc00592.1.g00080.1.sm.mkhc Zpz_sc01679.1.g00100.1.am.mkhc Zpz_sc01219.1.g00040.1.am.mk Zpz_sc03578.1.g00050.1.am.mk Zpz_sc00691.1.g00100.1.sm.mkhc Zpz_sc05198.1.g00010.1.sm.mkhc Zpz_sc04081.1.g00040.1.sm.mk Zpz_sc00709.1.g00220.1.am.mk Zpz_sc04260.1.g00010.1.sm.mk Zpz_sc00471.1.g00150.1.sm.mk Zpz_sc00988.1.g00110.1.am.mk Zpz_sc00381.1.g00210.1.sm.mk Zpz_sc00866.1.g00110.1.am.mkhc Zpz_sc00027.1.g00060.1.sm.mkhc Zpz_sc01040.1.g00040.1.sm.mkhc Zpz_sc01700.1.g00090.1.am.mk Zpz_sc02440.1.g00020.1.am.mk Zpz_sc01861.1.g00090.1.am.mk Zpz_sc00517.1.g00140.1.sm.mk Zpz_sc00529.1.g00170.1.am.mk Zpz_sc00162.1.g00090.1.am.mk Zpz_sc05374.1.g00020.1.am.mk
Zpz_sc05516.1.g00010.1.am.mk Zpz_sc02108.1.g00110.1.sm.mkhc Zpz_sc00951.1.g00190.1.am.mk Zpz_sc00680.1.g00080.1.am.mk Zpz_sc02186.1.g00040.1.sm.mkhc Zpz_sc01465.1.g00110.1.sm.mk Zpz_sc00533.1.g00310.1.sm.mkhc Zpz_sc01894.1.g00020.1.sm.mk Zpz_sc06628.1.g00010.1.am.mk Zpz_sc00181.1.g00460.1.es.mkhc Zpz_sc02668.1.g00050.1.am.mk Zpz_sc00337.1.g00200.1.am.mk Zpz_sc01845.1.g00050.1.am.mk Zpz_sc00297.1.g00190.1.sm.mk Zpz_sc02929.1.g00010.1.sm.mkhc Zpz_sc00834.1.g00120.1.sm.mk Zpz_sc01514.1.g00030.1.sm.mk Zpz_sc02998.1.g00050.1.am.mk Zpz_sc02497.1.g00050.1.sm.mk Zpz_sc03060.1.g00030.1.am.mk Zpz_sc00236.1.g00300.1.sm.mk Zpz_sc01309.1.g00020.1.sm.mkhc Zpz_sc00019.1.g00370.1.am.mk Zpz_sc00699.1.g00050.1.am.mk Zpz_sc00070.1.g00280.1.am.mk
Zpz_sc00341.1.g00170.1.sm.mkhc Zpz_sc02404.1.g00030.1.sm.mk Zpz_sc00734.1.g00100.1.am.mkhc Zpz_sc00855.1.g00140.1.sm.mkhc Zpz_sc04193.1.g00010.1.am.mk Zpz_sc00157.1.g00220.1.am.mk Zpz_sc02125.1.g00090.1.sm.mkhc Zpz_sc01938.1.g00090.1.am.mkhc Zpz_sc00829.1.g00120.1.sm.mkhc Zpz_sc01954.1.g00010.1.am.mk Zpz_sc05099.1.g00030.1.sm.mkhc Zpz_sc00717.1.g00350.1.am.mkhc Zpz_sc04295.1.g00070.1.sm.mkhc Zpz_sc00629.1.g00050.1.am.mk Zpz_sc04395.1.g00010.1.sm.mk Zpz_sc00074.1.g00210.1.am.mk Zpz_sc00368.1.g00040.1.sm.mk Zpz_sc00046.1.g00690.1.sm.mkhc Zpz_sc01217.1.g00010.1.sm.mkhc Zpz_sc00003.1.g01230.1.am.mkhc Zpz_sc00857.1.g00170.1.am.mk Zpz_sc03303.1.g00020.1.sm.mkhc Zpz_sc00011.1.g00290.1.sm.mkhc Zpz_sc00217.1.g00200.1.am.mk Zpz_sc00201.1.g00100.1.am.mk
Zpz_sc01309.1.g00050.1.sm.mkhc Zpz_sc00077.1.g00570.1.am.mk Zpz_sc00156.1.g00130.1.am.mk Zpz_sc00797.1.g00200.1.sm.mkhc Zpz_sc02259.1.g00130.1.am.mk Zpz_sc00894.1.g00060.1.am.mkhc Zpz_sc02531.1.g00080.1.am.mk Zpz_sc01367.1.g00010.1.am.mk Zpz_sc00275.1.g00260.1.sm.mkhc Zpz_sc00632.1.g00040.1.sm.mk Zpz_sc00585.1.g00150.1.am.mk Zpz_sc01894.1.g00100.1.sm.mkhc Zpz_sc00363.1.g00230.1.sm.mk Zpz_sc00031.1.g00450.1.sm.mkhc Zpz_sc00485.1.g00050.1.sm.mkhc Zpz_sc00234.1.g00320.1.sm.mkhc Zpz_sc00591.1.g00210.1.sm.mkhc Zpz_sc02317.1.g00010.1.sm.mkhc Zpz_sc03492.1.g00020.1.sm.mkhc Zpz_sc00294.1.g00210.1.am.mkhc
